DTDP-L-rhamnose biosynthesis in Mycobacterium kyorinense

Class: Carbohydrate biosynthesis. Proteins placed by automatic annotation (unreviewed entries).

Member: dTDP-4-dehydrorhamnose 3,5-epimerase (EC 5.1.3.13). Genes: AWC14_05985 (A0A1X1XV88), AWC14_05950 (A0A1X1XVR9)
  dTDP-4-dehydro-6-deoxy-alpha-D-glucose = dTDP-4-dehydro-beta-L-rhamnose [RHEA:16969]
Other members. Genes: AWC14_00970 (A0A1X1XJB2)
